Galactose metabolism in Flaviramulus basaltis

Class: Carbohydrate metabolism. Proteins placed by automatic annotation (unreviewed entries).

Member: UDP-glucose--hexose-1-phosphate uridylyltransferase (EC 2.7.7.12). Genes: SAMN05428642_102686 (A0A1K2IIZ8)
  alpha-D-galactose 1-phosphate + UDP-alpha-D-glucose = alpha-D-glucose 1-phosphate + UDP-alpha-D-galactose [RHEA:13989]
Member: UDP-glucose 4-epimerase (EC 5.1.3.2). Genes: SAMN05428642_1011198 (A0A1K2IGS7), SAMN05428642_102682 (A0A1K2IJG4)
  UDP-alpha-D-glucose = UDP-alpha-D-galactose [RHEA:22168]
